A KEGG organism pathway
Organism: Felis catus (domestic cat) (Eukaryotes > Animals > Mammals > Carnivora)
The steps and any description are KEGG's general ones. This genome's genes are matched to them by orthology.

## Genes
- B3GNT2 (101080523): N-acetyllactosaminide beta-1,3-N-acetylglucosaminyltransferase 2 [K00741; EC 2.4.1.149]
- CHST4 (101080851): carbohydrate sulfotransferase 4 [K04746; EC 2.8.2.-]
- ST3GAL3 (101081911): CMP-N-acetylneuraminate-beta-1,4-galactoside alpha-2,3-sialyltransferase isoform X3 [K00781; EC 2.4.3.6]
- B4GALT2 (101084809): beta-1,4-galactosyltransferase 2 isoform X1 [K07967; EC 2.4.1.22, 2.4.1.90, 2.4.1.38, 2.4.1.-]
- CHST1 (101085495): carbohydrate sulfotransferase 1 [K01022; EC 2.8.2.21]
- ST3GAL2 (101087029): CMP-N-acetylneuraminate-beta-galactosamide- alpha-2,3-sialyltransferase 2 [K03368; EC 2.4.3.2, 2.4.3.4]
- ST3GAL1 (101089330): CMP-N-acetylneuraminate-beta-galactosamide- alpha-2,3-sialyltransferase 1 [K00780; EC 2.4.3.2, 2.4.3.4]
- FUT8 (101089525): alpha-(1,6)-fucosyltransferase [K00717; EC 2.4.1.68]
- B4GALT3 (101089738): beta-1,4-galactosyltransferase 3 [K07968; EC 2.4.1.90, 2.4.1.38, 2.4.1.-]
- 101097117: carbohydrate sulfotransferase 6 [K09671; EC 2.8.2.-]
- B4GALT4 (101100325): beta-1,4-galactosyltransferase 4 isoform X1 [K07969; EC 2.4.1.90, 2.4.1.275, 2.4.1.-]
- B4GALT1 (101100927): beta-1,4-galactosyltransferase 1 isoform X1 [K07966; EC 2.4.1.22, 2.4.1.90, 2.4.1.38, 2.4.1.-]
- B3GNT7 (102899415): UDP-GlcNAc:betaGal beta-1,3-N-acetylglucosaminyltransferase 7 [K09664; EC 2.4.1.-]
- CHST2 (109491657): carbohydrate sulfotransferase 2 [K04745; EC 2.8.2.-]

This pathway is Glycosaminoglycan biosynthesis - keratan sulfate - Felis catus (domestic cat).
KEGG pathway fca00533
Class: Metabolism > Glycan biosynthesis and metabolism

Keratan sulfate (KS) is a glycosaminoglycan with the basic disaccharide unit of N-acetyllactosamine, Gal(b1-4)GlcNAc(b1-3), with sulfate esters at C-6 of GlcNAc and Gal residues. There are two types of KS distinguished by the protein linkage: type I for N-linked via the N-glycan core structure and type II for O-linked via the O-glycan core 2 structure.

## Related pathways
- N-Glycan biosynthesis; Mucin type O-glycan biosynthesis

## References
- Funderburgh JL. Keratan sulfate: structure, biosynthesis, and function. Glycobiology 10:951-958 (2000) doi:10.1093/glycob/10.10.951
- Seko A and Yamashita K. beta1,3-N-Acetylglucosaminyltransferase-7 (beta3Gn-T7) acts efficiently on keratan sulfate-related glycans. FEBS Lett 556:216-20 (2004) doi:10.1016/S0014-5793(03)01440-6
- Seko A et al. Beta 1,4-galactosyltransferase (beta 4GalT)-IV is specific for GlcNAc 6-O-sulfate. Beta 4GalT-IV acts on keratan sulfate-related glycans and a precursor glycan of 6-sulfosialyl-Lewis X. J Biol Chem 278:9150-8 (2003) doi:10.1074/jbc.M211480200
